1-deoxy-D-xylulose 5-phosphate biosynthesis in Porphyromonas macacae

Class: Metabolic intermediate biosynthesis. Proteins placed by automatic annotation (unreviewed entries).

Sub-pathway: 1-deoxy-D-xylulose 5-phosphate from D-glyceraldehyde 3-phosphate and pyruvate
Step 1 of 1: 1-deoxy-D-xylulose-5-phosphate synthase (EC 2.2.1.7). Genes: dxs (HQ47_02845, A0A0A2E7L2)
  D-glyceraldehyde 3-phosphate + pyruvate + H(+) = 1-deoxy-D-xylulose 5-phosphate + CO2 [RHEA:12605]
